Adenosylcobalamin biosynthesis in Thermosipho africanus TCF52B

Class: Cofactor biosynthesis. Proteins placed by automatic annotation (unreviewed entries).

Sub-pathway: adenosylcobalamin from cob(II)yrinate a,c-diamide
Step 2 of 7: corrinoid adenosyltransferase (EC 2.5.1.17). Genes: THA_90 (B7IET4)
  2 cob(II)yrinate a,c diamide + reduced [electron-transfer flavoprotein] + 2 ATP = 2 adenosylcob(III)yrinate a,c-diamide + 2 triphosphate + oxidized [electron-transfer flavoprotein] + 3 H(+) [RHEA:11528]
  2 cob(II)alamin + reduced [electron-transfer flavoprotein] + 2 ATP = 2 adenosylcob(III)alamin + 2 triphosphate + oxidized [electron-transfer flavoprotein] + 3 H(+) [RHEA:28671]
Step 5 of 7: adenosylcobinamide-phosphate guanylyltransferase (EC 2.7.7.62); adenosylcobinamide kinase (EC 2.7.1.156). Genes: THA_1045 (B7IHD9)
  adenosylcob(III)inamide phosphate + GTP + H(+) = adenosylcob(III)inamide-GDP + diphosphate [RHEA:22712]
  adenosylcob(III)inamide + ATP = adenosylcob(III)inamide phosphate + ADP + H(+) [RHEA:15769]
  adenosylcob(III)inamide + GTP = adenosylcob(III)inamide phosphate + GDP + H(+) [RHEA:15765]

Not placed at a step:
Other members. Genes: cobD (THA_1041, B7IHD5), cobQ (THA_1042, B7IHD6), THA_1067 (B7IHF9), cbiE (THA_1069, B7IHG1), THA_1070 (B7IHG2), cobM (THA_1072, B7IHG4), cbiH (THA_1074, B7IHG6), cobK (THA_1075, B7IHG7), cbiM (THA_1082, B7IHH4), cbiN (THA_1083, B7IHH5)
